Valine, leucine, and isoleucine metabolism in Deinococcus reticulitermitis CGMCC 1 10218
Subsystem of EMBL GEMs Deinococcus reticulitermitis CGMCC 1 10218, a genome-scale metabolic model of Deinococcus reticulitermitis CGMCC 1 10218. It holds 19 reactions and 12 genes.
The model file names no subsystems; reactions are grouped by the subsystem or pathway that their identifiers have in BiGG, VMH, KEGG or MetaCyc, so a group may be only a fragment of its pathway.

- H2O + (S)-3-Hydroxyisobutyryl-CoA -> Coenzyme A + H+ + 3-Hydroxy-2-methylpropanoate in the cytosol. 3-hydroxyisobutyryl-CoA hydrolase (EC 3.1.2.4), no gene assigned.
- H+ + 2 Pyruvate -> (S)-2-Acetolactate + CO2 in the cytosol. Acetolactate synthase (EC 2.2.1.6), no gene assigned.
- (R)-2,3-Dihydroxy-3-methylbutanoate + Nicotinamide adenine dinucleotide phosphate <-> (S)-2-Acetolactate + H+ + Nicotinamide adenine dinucleotide phosphate - reduced in the cytosol. Ketol-acid reductoisomerase (2,3-dihydroxy-3-methylbutanoate) (EC 1.1.1.86), encoded by WP_092262562.1.
- O2 + 2 Isobutyryl-CoA -> 2 H2O + 2 2-Methylprop-2-enoyl-CoA in the cytosol. Acyl CoA dehydrogenase  isobutyryl CoA (EC 1.3.99.2), encoded by WP_092263572.1 or WP_092264315.1.
- (R)-2,3-Dihydroxy-3-methylbutanoate -> 3-Methyl-2-oxobutanoate + H2O in the cytosol. Dihydroxy-acid dehydratase (2,3-dihydroxy-3-methylbutanoate) (EC 4.2.1.9), encoded by WP_092262884.1.
- 3-Methyl-2-oxobutanoate + Acetyl-CoA + H2O -> 3-Carboxy-3-hydroxy-4-methylpentanoate + Coenzyme A + H+ in the cytosol. 2-isopropylmalate synthase (EC 2.3.3.13), encoded by WP_092264997.1.
- 2-Isopropylmaleate + H2O <-> 3-Carboxy-3-hydroxy-4-methylpentanoate in the cytosol. 2-isopropylmalate hydratase (EC 4.2.1.33), encoded by WP_092262486.1 or (WP_092263681.1 and WP_092263783.1).
- H2O + Nicotinamide adenine dinucleotide + L-Valine <-> 3-Methyl-2-oxobutanoate + H+ + Nicotinamide adenine dinucleotide - reduced + Ammonium in the cytosol. Valine dehydrogenase (EC 1.4.1.23, 1.4.1.9), encoded by WP_092264405.1.
- 2-Oxoglutarate + L-Valine <-> 3-Methyl-2-oxobutanoate + L-Glutamate in the cytosol. Valine transaminase (EC 2.6.1.6), encoded by WP_092264988.1.
- 2-Oxoglutarate + L-Isoleucine <-> (S)-3-Methyl-2-oxopentanoate + L-Glutamate in the cytosol. Isoleucine transaminase (EC 2.6.1.42), encoded by WP_092264988.1.
- 2-Oxoglutarate + L-Leucine <-> 4-Methyl-2-oxopentanoate + L-Glutamate in the cytosol. Leucine transaminase (EC 2.6.1.67), encoded by WP_092264988.1.
- H2O + L-Leucine + Nicotinamide adenine dinucleotide <-> 4-Methyl-2-oxopentanoate + H+ + Nicotinamide adenine dinucleotide - reduced + Ammonium in the cytosol. L leucine dehydrogenase (EC 1.4.1.9), encoded by WP_092264405.1.
- 3-Carboxy-2-hydroxy-4-methylpentanoate + Nicotinamide adenine dinucleotide -> 3-Carboxy-4-methyl-2-oxopentanoate + H+ + Nicotinamide adenine dinucleotide - reduced in the cytosol. 3-isopropylmalate dehydrogenase (EC 1.1.1.85), encoded by WP_092263682.1.
- 3-Carboxy-4-methyl-2-oxopentanoate + H+ -> 4-Methyl-2-oxopentanoate + CO2 in the cytosol. 2-Oxo-4-methyl-3-carboxypentanoate decarboxylation (EC 1.1.1.85), encoded by WP_092263682.1 (can also be spontaneous).
- 3-Carboxy-2-hydroxy-4-methylpentanoate <-> 2-Isopropylmaleate + H2O in the cytosol. 3-isopropylmalate dehydratase (EC 4.2.1.33), encoded by WP_092262486.1 or (WP_092263681.1 and WP_092263783.1).
- L-Threonine -> 2-Oxobutanoate + Ammonium in the cytosol. L-threonine deaminase (EC 4.3.1.19), encoded by WP_092263760.1.
- 2-Oxobutanoate + H+ + Pyruvate -> (S)-2-Aceto-2-hydroxybutanoate + CO2 in the cytosol. 2-aceto-2-hydroxybutanoate synthase (EC 2.2.1.6), no gene assigned.
- (S)-2-Aceto-2-hydroxybutanoate + H+ + Nicotinamide adenine dinucleotide phosphate - reduced <-> (R)-2,3-Dihydroxy-3-methylpentanoate + Nicotinamide adenine dinucleotide phosphate in the cytosol. Ketol-acid reductoisomerase (2-Acetolactate) (EC 1.1.1.86), encoded by WP_092262562.1.
- (R)-2,3-Dihydroxy-3-methylpentanoate -> (S)-3-Methyl-2-oxopentanoate + H2O in the cytosol. Dihydroxy-acid dehydratase (2,3-dihydroxy-3-methylpentanoate) (EC 4.2.1.9), encoded by WP_092262884.1.

Genes: WP_092263572.1, WP_092264315.1, WP_092262884.1, WP_092264988.1, WP_092263682.1, WP_092262486.1, WP_092263681.1, WP_092263783.1, WP_092264997.1, WP_092262562.1, WP_092264405.1, WP_092263760.1